Organism: Lactobacillus helveticus DPC 4571. Proteins placed by automatic annotation (unreviewed entries).

Other members. Genes: lhv_0866 (A8YUQ0)

Pathway: L-methionine biosynthesis via salvage pathway (amino-acid biosynthesis) in Lactobacillus helveticus DPC 4571.
